# Redox homeostasis > controlled reactive oxygen generation > NADPH-oxidase (Rboh)

Organism: Manihot esculenta
Source: MapMan bin assignment (MapMan store resource 540)

Genes assigned to this bin (9):
- manes.s089900
- LOC110631390 (respiratory burst oxidase homolog protein C)
- LOC110614125 (putative respiratory burst oxidase homolog protein H)
- LOC110609718 (respiratory burst oxidase homolog protein A)
- LOC110617656 (respiratory burst oxidase homolog protein C)
- LOC110623581 (respiratory burst oxidase homolog protein D)
- LOC110620514 (respiratory burst oxidase homolog protein B)
- LOC110621652 (respiratory burst oxidase homolog protein A)
- LOC110604283 (respiratory burst oxidase homolog protein E)

Identifier: 10.1.1
Parent bin: Redox homeostasis > controlled reactive oxygen generation
